A KEGG organism pathway
Organism: Castor canadensis (American beaver) (Eukaryotes > Animals > Mammals > Rodents)
Projected from a reference pathway through KEGG orthologs, so not all of it need apply to this organism.

Reaction sequence 1:
(1) L-Tyrosine => 3-(4-Hydroxyphenyl)pyruvate. L-Tyrosine + 2-Oxoglutarate <=> 3-(4-Hydroxyphenyl)pyruvate + L-Glutamate (R00734, EC 2.6.1.1, 2.6.1.5). Catalysed by tyrosine aminotransferase: Tat (109694288); aspartate aminotransferase, cytoplasmic: Got1l1 (109675222), Got1 (109697528); aspartate aminotransferase, mitochondrial: Got2 (109692230). Alternatively: L-Tyrosine + H2O + Oxygen <=> 3-(4-Hydroxyphenyl)pyruvate + Ammonia + Hydrogen peroxide (R00729, EC 1.4.3.2). Catalysed by L-amino-acid oxidase: 109678621, Il4i1 (109683916), 109685329.
(2) 3-(4-Hydroxyphenyl)pyruvate => Homogentisate. 3-(4-Hydroxyphenyl)pyruvate + Oxygen <=> Homogentisate + CO2 (R02521, EC 1.13.11.27). Catalysed by 4-hydroxyphenylpyruvate dioxygenase: Hpd (109686391).
(3) Homogentisate => 4-Maleylacetoacetate. Homogentisate + Oxygen <=> 4-Maleylacetoacetate (R02519, EC 1.13.11.5). Catalysed by homogentisate 1,2-dioxygenase: Hgd (109681161).
(4) 4-Maleylacetoacetate <=> 4-Fumarylacetoacetate (R03181, EC 5.2.1.2). Catalysed by maleylacetoacetate isomerase: Gstz1 (109697388).
(5) 4-Fumarylacetoacetate => Acetoacetate + Fumarate. Acetoacetate + Fumarate <=> 4-Fumarylacetoacetate + H2O (R01364, EC 3.7.1.2). Catalysed by fumarylacetoacetase: Fah (109675195).

Reaction sequence 2:
(1) L-Tyrosine => 3-Iodo-L-tyrosine. Hydroiodic acid + 3-Iodo-L-tyrosine <=> Iodine + L-Tyrosine (R03539, EC 1.11.1.8). Catalysed by thyroid peroxidase: Tpo (109698840).
(2) 3-Iodo-L-tyrosine => 3,5-Diiodo-L-tyrosine. Hydroiodic acid + 3,5-Diiodo-L-tyrosine <=> 3-Iodo-L-tyrosine + Iodine (R03973, EC 1.11.1.8). Catalysed by thyroid peroxidase: Tpo.
(3) 3,5-Diiodo-L-tyrosine => Triiodothyronine. 3-Iodo-L-tyrosine + 3,5-Diiodo-L-tyrosine + Hydrogen peroxide <=> Triiodothyronine + Dehydroalanine + 2 H2O (R03953, EC 1.11.1.8). Catalysed by thyroid peroxidase: Tpo.
(4) From the product of step 2: 3,5-Diiodo-L-tyrosine => Thyroxine. 2 3,5-Diiodo-L-tyrosine + Hydrogen peroxide <=> Thyroxine + Dehydroalanine + 2 H2O (R03208, EC 1.11.1.8). Catalysed by thyroid peroxidase: Tpo.

Reaction sequence 3:
(1) L-Tyrosine => 3,4-Dihydroxy-L-phenylalanine. Tetrahydrobiopterin + L-Tyrosine + Oxygen <=> 3,4-Dihydroxy-L-phenylalanine + Dihydrobiopterin + H2O (R01815, EC 1.14.16.2). Catalysed by tyrosine 3-monooxygenase: Th (109689795).
(2) 3,4-Dihydroxy-L-phenylalanine => Dopamine. 3,4-Dihydroxy-L-phenylalanine <=> Dopamine + CO2 (R02080, EC 4.1.1.28). Catalysed by aromatic-L-amino-acid/L-tryptophan decarboxylase: Ddc (109689534).
(3) Dopamine => L-Noradrenaline. Dopamine + 2 Ascorbate + Oxygen <=> L-Noradrenaline + 2 Monodehydroascorbate + H2O (R02535, EC 1.14.17.1). Catalysed by dopamine beta-monooxygenase: Dbh (109677868).
(4) L-Noradrenaline => L-Adrenaline. S-Adenosyl-L-methionine + L-Noradrenaline <=> S-Adenosyl-L-homocysteine + L-Adrenaline (R02533, EC 2.1.1.28). Catalysed by phenylethanolamine N-methyltransferase: Pnmt (109694115).

Further reactions:
  3,4-Dihydroxyphenylacetaldehyde => 3,4-Dihydroxyphenylacetate. 3,4-Dihydroxyphenylacetaldehyde + NAD+ + H2O <=> 3,4-Dihydroxyphenylacetate + NADH + H+ (R03300, EC 1.2.1.5). Catalysed by aldehyde dehydrogenase (NAD(P)+): Aldh3a1 (109688192), 109692072, Aldh3b1 (109692074).
  3,4-Dihydroxyphenylacetate => Homovanillate. S-Adenosyl-L-methionine + 3,4-Dihydroxyphenylacetate <=> S-Adenosyl-L-homocysteine + Homovanillate (R03304, EC 2.1.1.6). Catalysed by catechol O-methyltransferase: Comt (109684348), Tomt (109693006).
  3,4-Dihydroxyphenylacetaldehyde => 3,4-Dihydroxyphenylacetate. 3,4-Dihydroxyphenylacetaldehyde + NADP+ + H2O <=> 3,4-Dihydroxyphenylacetate + NADPH + H+ (R03302, EC 1.2.1.5). Catalysed by aldehyde dehydrogenase (NAD(P)+): Aldh3a1, 109692072, Aldh3b1.
  L-Dopachrome <=> 5,6-Dihydroxyindole-2-carboxylate (R03673, EC 5.3.3.12). Catalysed by dopachrome tautomerase: Dct (109702871).
  5,6-Dihydroxyindole-2-carboxylate => 5,6-Indolequinone-2-carboxylic acid. 2 5,6-Dihydroxyindole-2-carboxylate + Oxygen <=> 2 5,6-Indolequinone-2-carboxylic acid + 2 H2O (R08965, EC 1.14.18.-). Catalysed by tyrosinase-related protein 1: Tyrp1 (109700723).
  L-Tyrosine => Tyramine. L-Tyrosine <=> Tyramine + CO2 (R00736, EC 4.1.1.28). Catalysed by aromatic-L-amino-acid/L-tryptophan decarboxylase: Ddc.
  Tyramine => 4-Hydroxyphenylacetaldehyde. Tyramine + H2O + Oxygen <=> 4-Hydroxyphenylacetaldehyde + Ammonia + Hydrogen peroxide (R02382, EC 1.4.3.21, 1.4.3.4). Catalysed by monoamine oxidase: Maoa (109687356), Maob (109687359); primary-amine oxidase: Aoc2 (109687342), Aoc3 (109687344).
  4-Hydroxyphenylacetaldehyde <=> 4-Hydroxyphenylacetate. 4-Hydroxyphenylacetaldehyde + NAD+ + H2O <=> 4-Hydroxyphenylacetate + NADH + H+ (R02695, EC 1.2.1.5). Catalysed by aldehyde dehydrogenase (NAD(P)+): Aldh3a1, 109692072, Aldh3b1.
  3-Fumarylpyruvate => Pyruvate + Fumarate. 3-Fumarylpyruvate + H2O <=> Fumarate + Pyruvate (R01085, EC 3.7.1.5). Catalysed by acylpyruvate hydrolase: Fahd1 (109690203).
  Gentisate aldehyde => 2,5-Dihydroxybenzoate. 2,5-Dihydroxybenzoate + Hydrogen peroxide <=> Gentisate aldehyde + Oxygen + H2O (R02657, EC 1.2.3.1). Catalysed by aldehyde oxidase: 109680764, 109688486, Aox1 (109692416).
  4-Hydroxyphenylacetaldehyde <=> 4-Hydroxyphenylacetate. 4-Hydroxyphenylacetaldehyde + NADP+ + H2O <=> 4-Hydroxyphenylacetate + NADPH + H+ (R02697, EC 1.2.1.5). Catalysed by aldehyde dehydrogenase (NAD(P)+): Aldh3a1, 109692072, Aldh3b1.
  3-(4-Hydroxyphenyl)pyruvate <=> 2-Hydroxy-3-(4-hydroxyphenyl)propenoate (R03342, EC 5.3.2.1). Catalysed by phenylpyruvate tautomerase: 109690506, Mif (109690507).
  Dopamine => 3,4-Dihydroxyphenylacetaldehyde. Dopamine + H2O + Oxygen <=> 3,4-Dihydroxyphenylacetaldehyde + Ammonia + Hydrogen peroxide (R04300, EC 1.4.3.21, 1.4.3.4). Catalysed by monoamine oxidase: Maoa, Maob; primary-amine oxidase: Aoc2, Aoc3.
  Dopamine => 3-Methoxytyramine. S-Adenosyl-L-methionine + Dopamine <=> S-Adenosyl-L-homocysteine + 3-Methoxytyramine (R04301, EC 2.1.1.6). Catalysed by catechol O-methyltransferase: Comt, Tomt.
  3-Methoxytyramine => 3-Methoxy-4-hydroxyphenylacetaldehyde. 3-Methoxytyramine + H2O + Oxygen <=> 3-Methoxy-4-hydroxyphenylacetaldehyde + Hydrogen peroxide + Ammonia (R04890, EC 1.4.3.4). Catalysed by monoamine oxidase: Maoa, Maob.
  3-Methoxy-4-hydroxyphenylacetaldehyde => Homovanillate. 3-Methoxy-4-hydroxyphenylacetaldehyde + NAD+ + H2O <=> Homovanillate + NADH + H+ (R04888, EC 1.2.1.5). Catalysed by aldehyde dehydrogenase (NAD(P)+): Aldh3a1, 109692072, Aldh3b1.
  3-Methoxy-4-hydroxyphenylacetaldehyde => Homovanillate. 3-Methoxy-4-hydroxyphenylacetaldehyde + NADP+ + H2O <=> Homovanillate + NADPH + H+ (R04889, EC 1.2.1.5). Catalysed by aldehyde dehydrogenase (NAD(P)+): Aldh3a1, 109692072, Aldh3b1.
  L-Noradrenaline => 3,4-Dihydroxymandelaldehyde. L-Noradrenaline + H2O + Oxygen <=> 3,4-Dihydroxymandelaldehyde + Ammonia + Hydrogen peroxide (R02532, EC 1.4.3.4). Catalysed by monoamine oxidase: Maoa, Maob.
  3,4-Dihydroxymandelaldehyde <=> 3,4-Dihydroxymandelate. 3,4-Dihydroxymandelaldehyde + NAD+ + H2O <=> 3,4-Dihydroxymandelate + NADH + H+ (R04882, EC 1.2.1.5). Catalysed by aldehyde dehydrogenase (NAD(P)+): Aldh3a1, 109692072, Aldh3b1.
  3,4-Dihydroxymandelate <=> 3-Methoxy-4-hydroxymandelate. S-Adenosyl-L-methionine + 3,4-Dihydroxymandelate <=> S-Adenosyl-L-homocysteine + 3-Methoxy-4-hydroxymandelate (R04887, EC 2.1.1.6). Catalysed by catechol O-methyltransferase: Comt, Tomt.
  3,4-Dihydroxymandelaldehyde <=> 3,4-Dihydroxymandelate. 3,4-Dihydroxymandelaldehyde + NADP+ + H2O <=> 3,4-Dihydroxymandelate + NADPH + H+ (R04883, EC 1.2.1.5). Catalysed by aldehyde dehydrogenase (NAD(P)+): Aldh3a1, 109692072, Aldh3b1.
  L-Noradrenaline => L-Normetanephrine. S-Adenosyl-L-methionine + L-Noradrenaline <=> S-Adenosyl-L-homocysteine + L-Normetanephrine (R02534, EC 2.1.1.6). Catalysed by catechol O-methyltransferase: Comt, Tomt.
  L-Normetanephrine => 3-Methoxy-4-hydroxyphenylglycolaldehyde. L-Normetanephrine + H2O + Oxygen <=> 3-Methoxy-4-hydroxyphenylglycolaldehyde + Ammonia + Hydrogen peroxide (R04893, EC 1.4.3.4). Catalysed by monoamine oxidase: Maoa, Maob.
  3-Methoxy-4-hydroxyphenylglycolaldehyde => 3-Methoxy-4-hydroxymandelate. 3-Methoxy-4-hydroxyphenylglycolaldehyde + NAD+ + H2O <=> 3-Methoxy-4-hydroxymandelate + NADH + H+ (R04891, EC 1.2.1.5). Catalysed by aldehyde dehydrogenase (NAD(P)+): Aldh3a1, 109692072, Aldh3b1.
  3-Methoxy-4-hydroxyphenylglycolaldehyde => 3-Methoxy-4-hydroxymandelate. 3-Methoxy-4-hydroxyphenylglycolaldehyde + NADP+ + H2O <=> 3-Methoxy-4-hydroxymandelate + NADPH + H+ (R04892, EC 1.2.1.5). Catalysed by aldehyde dehydrogenase (NAD(P)+): Aldh3a1, 109692072, Aldh3b1.
  L-Adrenaline => 3,4-Dihydroxymandelaldehyde. L-Adrenaline + H2O + Oxygen <=> 3,4-Dihydroxymandelaldehyde + Methylamine + Hydrogen peroxide (R02919, EC 1.4.3.4). Catalysed by monoamine oxidase: Maoa, Maob.
  L-Adrenaline => L-Metanephrine. S-Adenosyl-L-methionine + L-Adrenaline <=> S-Adenosyl-L-homocysteine + L-Metanephrine (R02920, EC 2.1.1.6). Catalysed by catechol O-methyltransferase: Comt, Tomt.
  L-Metanephrine => 3-Methoxy-4-hydroxyphenylglycolaldehyde. L-Metanephrine + H2O + Oxygen <=> 3-Methoxy-4-hydroxyphenylglycolaldehyde + Hydrogen peroxide + Methylamine (R04894, EC 1.4.3.4). Catalysed by monoamine oxidase: Maoa, Maob.
  3,4-Dihydroxyphenylethyleneglycol <=> 3,4-Dihydroxymandelaldehyde. 3,4-Dihydroxyphenylethyleneglycol + NAD+ <=> 3,4-Dihydroxymandelaldehyde + NADH + H+ (R04880, EC 1.1.1.1). Catalysed by S-(hydroxymethyl)glutathione dehydrogenase / alcohol dehydrogenase: Adh5 (109693545); alcohol dehydrogenase 1/7: 109676944, 109677106, 109695325, Adh1c (109695326), Adh7 (109697418); alcohol dehydrogenase 4: Adh4 (109693542).
  3,4-Dihydroxyphenylethyleneglycol => 3-Methoxy-4-hydroxyphenylethyleneglycol. S-Adenosyl-L-methionine + 3,4-Dihydroxyphenylethyleneglycol <=> S-Adenosyl-L-homocysteine + 3-Methoxy-4-hydroxyphenylethyleneglycol (R04881, EC 2.1.1.6). Catalysed by catechol O-methyltransferase: Comt, Tomt.

Compounds on the reference map, across all species:
Pyruvate; Succinate; L-Tyrosine; Fumarate; Phenol; Acetoacetate; Succinate semialdehyde; 3,4-Dihydroxy-L-phenylalanine; Tyramine; Hydroquinone; Homogentisate; L-Noradrenaline; 2,5-Dihydroxybenzoate; 4-Hydroxyphenylacetate; L-Adrenaline; 4-Coumarate; Dopaquinone; 4-Maleylacetoacetate; 3,5-Diiodo-L-tyrosine; 4-Fumarylacetoacetate; 3,4-Dihydroxyphenylacetate; 3-(4-Hydroxyphenyl)pyruvate; Maleic acid; L-Dopachrome; Thyroxine; Rosmarinate; Maleylpyruvate; N-Methyltyramine; Triiodothyronine; 3-Fumarylpyruvate; 3-Iodo-L-tyrosine; 2-Oxohept-3-enedioate; 4-Chlorophenylacetate; Dopamine; 4-Hydroxyphenylacetaldehyde; (R)-3-(4-Hydroxyphenyl)lactate; 3,4-Dihydroxyphenylacetaldehyde; 3-(3,4-Dihydroxyphenyl)pyruvate; 5-Carboxy-2-oxohept-3-enedioate; 5,6-Dihydroxyindole-2-carboxylate; 5-Carboxymethyl-2-hydroxymuconate; 3-Amino-3-(4-hydroxyphenyl)propanoate; 2-Hydroxy-5-carboxymethylmuconate semialdehyde; 4-(L-Alanin-3-yl)-2-hydroxy-cis,cis-muconate 6-semialdehyde; 5-(L-Alanin-3-yl)-2-hydroxy-cis,cis-muconate 6-semialdehyde; 4-Hydroxyphenylacetyl-CoA; 2-Hydroxy-3-(4-hydroxyphenyl)propenoate; 3,4-Dihydroxyphenylethyleneglycol; 3,4-Dihydroxymandelaldehyde; 5,6-Dihydroxyindole; Indole-5,6-quinone; 3,4-Dihydroxymandelate; 3-Methoxy-4-hydroxyphenylacetaldehyde; Homovanillate; 3-Methoxy-4-hydroxyphenylglycolaldehyde; 3-Methoxy-4-hydroxymandelate; Gentisate aldehyde; 3-Methoxytyramine; L-Metanephrine; L-Normetanephrine; 3-Hydroxyphenylacetate; 3-Methoxy-4-hydroxyphenylethyleneglycol; 4-Hydroxyphenylacetylglutamic acid; p-Hydroxyphenylacetylglycine; 2-Hydroxyhepta-2,4-dienedioate; 2-Carboxy-2,3-dihydro-5,6-dihydroxyindole; 4-Hydroxyphenylethanol; Salidroside; Stizolobate; Stizolobinate; Hordenine; 2,4-Dihydroxyhept-2-enedioate; 3,4-Dihydroxyphenylpropanoate; Cysteinyldopa; Phaeomelanin; Eumelanin; 5,6-Indolequinone-2-carboxylic acid; (R)-3-(3,4-Dihydroxyphenyl)lactate; Atromentin

Name of this pathway: Tyrosine metabolism - Castor canadensis (American beaver)
KEGG pathway ccan00350
Class: Metabolism > Amino acid metabolism

Modules complete in this genome:
  Thyroid hormone biosynthesis, tyrosine => triiodothyronine/thyroxine (M00043)
  Catecholamine biosynthesis, tyrosine => dopamine => noradrenaline => adrenaline (M00042)
  Tyrosine degradation, tyrosine => homogentisate (M00044)

Related pathways:
  Citrate cycle (TCA cycle); Phenylalanine metabolism; Phenylalanine, tyrosine and tryptophan biosynthesis; Pyruvate metabolism; Butanoate metabolism
